# Cytoskeleton organisation > microfilament network > actin polymerisation > fimbrin actin-crosslinking factor

Organism: Zostera marina
Source: MapMan bin assignment (PLAZA 5.0)

Genes assigned to this bin (5):
Zosma03g08450, Zosma04g01060, Zosma05g02040, Zosma05g16930, Zosma05g21620

Identifier: 20.2.2.4
Parent bin: Cytoskeleton organisation > microfilament network > actin polymerisation
